Valine, leucine and isoleucine biosynthesis - Chlamydomonas reinhardtii
KEGG pathway cre00290
Organism: Chlamydomonas reinhardtii (Eukaryotes > Plants > Green algae > Chlorophyceae)
Derived from the reference map by orthology, which does not show that the pathway is active here.
Only part of this genome's gene assignments is listed here.
Class: Metabolism > Amino acid metabolism

[Valine/isoleucine biosynthesis, pyruvate => valine / 2-oxobutanoate => isoleucine (module M00019, complete in this genome)]
1) Pyruvate => (S)-2-Acetolactate. (S)-2-Acetolactate + CO2 <=> 2 Pyruvate (R00226, EC 2.2.1.6). Catalysed by acetolactate synthase I/II/III large subunit: CHLRE_09g386758v5; acetolactate synthase I/III small subunit: CHLRE_01g055453v5.
2) (S)-2-Acetolactate <=> 3-Hydroxy-3-methyl-2-oxobutanoic acid (R05071, EC 1.1.1.86). Catalysed by ketol-acid reductoisomerase: CHLRE_10g434750v5.
3) 3-Hydroxy-3-methyl-2-oxobutanoic acid <=> (R)-2,3-Dihydroxy-3-methylbutanoate. (R)-2,3-Dihydroxy-3-methylbutanoate + NADP+ <=> 3-Hydroxy-3-methyl-2-oxobutanoic acid + NADPH + H+ (R04440, EC 1.1.1.86). Catalysed by ketol-acid reductoisomerase: CHLRE_10g434750v5.
* Alternative to steps 2-3: (S)-2-Acetolactate => (R)-2,3-Dihydroxy-3-methylbutanoate. (R)-2,3-Dihydroxy-3-methylbutanoate + NADP+ <=> (S)-2-Acetolactate + NADPH + H+ (R04439, EC 1.1.1.86). Catalysed by ketol-acid reductoisomerase: CHLRE_10g434750v5.
4) (R)-2,3-Dihydroxy-3-methylbutanoate => 3-Methyl-2-oxobutanoic acid. (R)-2,3-Dihydroxy-3-methylbutanoate <=> 3-Methyl-2-oxobutanoic acid + H2O (R04441, EC 4.2.1.9). Catalysed by dihydroxy-acid dehydratase: CHLRE_03g206600v5.
5) 3-Methyl-2-oxobutanoic acid => L-Valine. L-Valine + 2-Oxoglutarate <=> 3-Methyl-2-oxobutanoic acid + L-Glutamate (R01214, EC 2.6.1.42). Catalysed by branched-chain amino acid aminotransferase: CHLRE_02g081400v5, CHLRE_05g245900v5.
6) New starting compound: 2-Oxobutanoate => (S)-2-Aceto-2-hydroxybutanoate. Pyruvate + 2-Oxobutanoate <=> (S)-2-Aceto-2-hydroxybutanoate + CO2 (R08648, EC 2.2.1.6). Catalysed by acetolactate synthase I/II/III large subunit: CHLRE_09g386758v5; acetolactate synthase I/III small subunit: CHLRE_01g055453v5.
7) (S)-2-Aceto-2-hydroxybutanoate <=> (R)-3-Hydroxy-3-methyl-2-oxopentanoate (R05069, EC 1.1.1.86). Catalysed by ketol-acid reductoisomerase: CHLRE_10g434750v5.
8) (R)-3-Hydroxy-3-methyl-2-oxopentanoate <=> (R)-2,3-Dihydroxy-3-methylpentanoate. (R)-2,3-Dihydroxy-3-methylpentanoate + NADP+ <=> (R)-3-Hydroxy-3-methyl-2-oxopentanoate + NADPH + H+ (R05068, EC 1.1.1.86). Catalysed by ketol-acid reductoisomerase: CHLRE_10g434750v5.
9) (R)-2,3-Dihydroxy-3-methylpentanoate => (S)-3-Methyl-2-oxopentanoic acid. (R)-2,3-Dihydroxy-3-methylpentanoate <=> (S)-3-Methyl-2-oxopentanoic acid + H2O (R05070, EC 4.2.1.9). Catalysed by dihydroxy-acid dehydratase: CHLRE_03g206600v5.
10) (S)-3-Methyl-2-oxopentanoic acid => L-Isoleucine. L-Isoleucine + 2-Oxoglutarate <=> (S)-3-Methyl-2-oxopentanoic acid + L-Glutamate (R02199, EC 2.6.1.42). Catalysed by branched-chain amino acid aminotransferase: CHLRE_02g081400v5, CHLRE_05g245900v5.

[Leucine biosynthesis, 2-oxoisovalerate => 2-oxoisocaproate (module M00432, complete in this genome)]
1) 3-Methyl-2-oxobutanoic acid + Acetyl-CoA => alpha-Isopropylmalate. alpha-Isopropylmalate + CoA <=> Acetyl-CoA + 3-Methyl-2-oxobutanoic acid + H2O (R01213, EC 2.3.3.13). Catalysed by 2-isopropylmalate synthase: CHLRE_06g258733v5.
2) alpha-Isopropylmalate <=> (2R,3S)-3-Isopropylmalate. alpha-Isopropylmalate <=> 2-Isopropylmaleate + H2O (R03968, EC 4.2.1.33). Catalysed by 3-isopropylmalate/(R)-2-methylmalate dehydratase large subunit: CHLRE_01g004500v5; 3-isopropylmalate/(R)-2-methylmalate dehydratase small subunit: CHLRE_06g252650v5. Then: (2R,3S)-3-Isopropylmalate <=> 2-Isopropylmaleate + H2O (R04001, EC 4.2.1.33). Catalysed by 3-isopropylmalate/(R)-2-methylmalate dehydratase large subunit: CHLRE_01g004500v5; 3-isopropylmalate/(R)-2-methylmalate dehydratase small subunit: CHLRE_06g252650v5.
3) (2R,3S)-3-Isopropylmalate => 4-Methyl-2-oxopentanoate. (2R,3S)-3-Isopropylmalate + NAD+ <=> (2S)-2-Isopropyl-3-oxosuccinate + NADH + H+ (R04426, EC 1.1.1.85). Catalysed by 3-isopropylmalate dehydrogenase: CHLRE_07g325400v5. Then: 4-Methyl-2-oxopentanoate + CO2 <=> (2S)-2-Isopropyl-3-oxosuccinate (R01652). Non-enzymatic.

[Isoleucine biosynthesis, pyruvate => 2-oxobutanoate (module M00535, partly present)]
1) Pyruvate => (R)-2-Methylmalate. Reaction R07399.
2) (R)-2-Methylmalate => 2-Methylmaleate. (R)-2-Methylmalate <=> 2-Methylmaleate + H2O (R03896, EC 4.2.1.35). Catalysed by 3-isopropylmalate/(R)-2-methylmalate dehydratase large subunit: CHLRE_01g004500v5; 3-isopropylmalate/(R)-2-methylmalate dehydratase small subunit: CHLRE_06g252650v5.
3) 2-Methylmaleate => D-erythro-3-Methylmalate. 2-Methylmaleate + H2O <=> D-erythro-3-Methylmalate (R03898, EC 4.2.1.35). Catalysed by 3-isopropylmalate/(R)-2-methylmalate dehydratase large subunit: CHLRE_01g004500v5; 3-isopropylmalate/(R)-2-methylmalate dehydratase small subunit: CHLRE_06g252650v5.
4) D-erythro-3-Methylmalate => 2-Oxobutanoate. 2-Oxobutanoate + CO2 + NADH + H+ <=> D-erythro-3-Methylmalate + NAD+ (R00994, EC 1.1.1.85). Catalysed by 3-isopropylmalate dehydrogenase: CHLRE_07g325400v5.

[Further reactions]
* L-Threonine => 2-Oxobutanoate. L-Threonine <=> 2-Oxobutanoate + Ammonia (R00996, EC 4.3.1.19). Catalysed by threonine dehydratase: CHLRE_02g073200v5.
* L-Leucine <=> 4-Methyl-2-oxopentanoate. L-Leucine + 2-Oxoglutarate <=> 4-Methyl-2-oxopentanoate + L-Glutamate (R01090, EC 2.6.1.42). Catalysed by branched-chain amino acid aminotransferase: CHLRE_02g081400v5, CHLRE_05g245900v5.

[Modules complete in this genome]
* Valine/isoleucine biosynthesis, pyruvate => valine / 2-oxobutanoate => isoleucine (M00019)
* Isoleucine biosynthesis, threonine => 2-oxobutanoate => isoleucine (M00570)
* Leucine biosynthesis, 2-oxoisovalerate => 2-oxoisocaproate (M00432)
